Pathway: Lipopolysaccharide biosynthesis - Pseudochrobactrum algeriensis
KEGG pathway pscq00540
Organism: Pseudochrobactrum algeriensis (Prokaryotes > Bacteria > Alphaproteobacteria > Pseudochrobactrum)
The steps and any description are KEGG's general ones. This genome's genes are matched to them by orthology.
Only part of this genome's gene assignments is listed here.
Class: Metabolism > Glycan biosynthesis and metabolism

KDO2-lipid A biosynthesis, Raetz pathway, LpxL-LpxM type (module M00060, partly present)
(1) UDP-N-acetyl-alpha-D-glucosamine => UDP-3-O-(3-hydroxytetradecanoyl)-N-acetylglucosamine. (3R)-3-Hydroxytetradecanoyl-[acyl-carrier protein] + UDP-N-acetyl-alpha-D-glucosamine <=> Acyl-carrier protein + UDP-3-O-(3-hydroxytetradecanoyl)-N-acetylglucosamine (R04567, EC 2.3.1.129). Catalysed by UDP-N-acetylglucosamine acyltransferase: lpxA (KHQ08_08260).
(2) UDP-3-O-(3-hydroxytetradecanoyl)-N-acetylglucosamine => UDP-3-O-(3-hydroxytetradecanoyl)-D-glucosamine. Reaction R04587.
(3) UDP-3-O-(3-hydroxytetradecanoyl)-D-glucosamine => UDP-2,3-bis(3-hydroxytetradecanoyl)glucosamine. UDP-3-O-(3-hydroxytetradecanoyl)-D-glucosamine + (3R)-3-Hydroxytetradecanoyl-[acyl-carrier protein] <=> UDP-2,3-bis(3-hydroxytetradecanoyl)glucosamine + Acyl-carrier protein (R04550, EC 2.3.1.191). Catalysed by UDP-3-O-[3-hydroxymyristoyl] glucosamine N-acyltransferase: lpxD (KHQ08_08250).
(4) UDP-2,3-bis(3-hydroxytetradecanoyl)glucosamine => Lipid X. UDP-2,3-bis(3-hydroxytetradecanoyl)glucosamine + H2O <=> UMP + Lipid X (R04549, EC 3.6.1.54). Catalysed by UDP-2,3-diacylglucosamine hydrolase: lpxI (KHQ08_08265).
(5) UDP-2,3-bis(3-hydroxytetradecanoyl)glucosamine + Lipid X => Lipid A disaccharide. UDP-2,3-bis(3-hydroxytetradecanoyl)glucosamine + Lipid X <=> UDP + Lipid A disaccharide (R04606, EC 2.4.1.182). Catalysed by lipid-A-disaccharide synthase: lpxB (KHQ08_08270).
(6) Lipid A disaccharide => 2,3,2'3'-Tetrakis(3-hydroxytetradecanoyl)-D-glucosaminyl-1,6-beta-D-glucosamine 1,4'-bisphosphate. Reaction R04657.
(7) 2,3,2'3'-Tetrakis(3-hydroxytetradecanoyl)-D-glucosaminyl-1,6-beta-D-glucosamine 1,4'-bisphosphate => 3-Deoxy-D-manno-octulosonyl-lipid IV(A). 2,3,2'3'-Tetrakis(3-hydroxytetradecanoyl)-D-glucosaminyl-1,6-beta-D-glucosamine 1,4'-bisphosphate + CMP-3-deoxy-D-manno-octulosonate <=> 3-Deoxy-D-manno-octulosonyl-lipid IV(A) + CMP (R04658, EC 2.4.99.12). Catalysed by 3-deoxy-D-manno-octulosonic-acid transferase: waaA (KHQ08_05180).
(8) 3-Deoxy-D-manno-octulosonyl-lipid IV(A) => KDO2-lipid IVA. 3-Deoxy-D-manno-octulosonyl-lipid IV(A) + CMP-3-deoxy-D-manno-octulosonate <=> KDO2-lipid IVA + CMP (R05074, EC 2.4.99.13). Catalysed by 3-deoxy-D-manno-octulosonic-acid transferase: waaA.
(9) KDO2-lipid IVA => Lauroyl-KDO2-lipid IV(A). Reaction R05146.
(10) Lauroyl-KDO2-lipid IV(A) => KDO2-lipid A. Reaction R05075.

Further reactions
* 1-Dephospho-KDO2-lipid A => 1-PEtN-KDO2-lipid A. Phosphatidylethanolamine + 1-Dephospho-KDO2-lipid A <=> Diacylglycerol + 1-PEtN-KDO2-lipid A (R12202, EC 2.7.8.43). Catalysed by lipid A ethanolaminephosphotransferase: KHQ08_08900.
* KDO2-lipid A => KDO2-lipid A 1-(2-aminoethyl diphosphate). Phosphatidylethanolamine + KDO2-lipid A <=> Diacylglycerol + KDO2-lipid A 1-(2-aminoethyl diphosphate) (R11555, EC 2.7.8.43). Catalysed by lipid A ethanolaminephosphotransferase: KHQ08_08900.
* KDO2-lipid A 1-(2-aminoethyl diphosphate) => KDO2-lipid A 1,4'-bis(2-aminoethyl diphosphate). Phosphatidylethanolamine + KDO2-lipid A 1-(2-aminoethyl diphosphate) <=> Diacylglycerol + KDO2-lipid A 1,4'-bis(2-aminoethyl diphosphate) (R11557, EC 2.7.8.43). Catalysed by lipid A ethanolaminephosphotransferase: KHQ08_08900.
* 3-Deoxy-D-manno-octulosonyl-lipid IV(A) + CMP-3-deoxy-D-manno-octulosonate <=> Di[3-deoxy-D-manno-octulosonyl]-lipid IV(A) + CMP (R06285, EC 2.4.99.13). Catalysed by 3-deoxy-D-manno-octulosonic-acid transferase: waaA.
